EMBL GEMs Corynebacterium sputi DSM 45148: genome-scale metabolic model of Corynebacterium sputi DSM 45148
Built automatically with CarveMe from the RefSeq genome (Machado et al. 2018, PMID 30192979).

The model has 1227 reactions, 901 metabolites and 614 genes. Metabolites by compartment: cytosol 664, extracellular space 120, periplasm 117.
The model file names no subsystems; reactions are grouped by the subsystem or pathway that their identifiers have in BiGG, VMH, KEGG or MetaCyc, so a group may be only a fragment of its pathway.

Subsystems (reactions, genes):
- Exchange and demand reactions: 122, 0
- Cofactor and Prosthetic Group Biosynthesis: 109, 92
- Transport, Inner Membrane: 91, 33
- Glycerophospholipid metabolism: 81, 13
- Transport: 65, 46
- Nucleotide Salvage Pathway: 62, 40
- Cell Envelope Biosynthesis: 60, 32
- Alternate Carbon Metabolism: 54, 34
- Transport, extracellular: 39, 23
- Membrane Lipid Metabolism: 38, 11
- Inorganic Ion Transport and Metabolism: 35, 14
- Transport, Outer Membrane Porin: 34, 0
- Arginine and proline metabolism: 22, 18
- Purine and Pyrimidine Biosynthesis: 21, 21
- Glycolysis / Gluconeogenesis: 20, 29
- Tyrosine, Tryptophan, and Phenylalanine Metabolism: 20, 19
- Reactions with no subsystem: 18, 10
- Oxidative Phosphorylation: 15, 26
- Valine, leucine, and isoleucine metabolism: 14, 11
- Methionine Metabolism: 12, 10
- Threonine and Lysine Metabolism: 12, 15
- Folate Metabolism: 12, 8
- Histidine metabolism: 11, 14
- Citric Acid Cycle: 10, 12
- Cysteine Metabolism: 10, 11
- Fatty Acid Metabolism: 10, 6
- Pyruvate metabolism: 9, 7
- Glycine and Serine Metabolism: 9, 12
- Membrane Metabolism: 9, 1
- Pentose phosphate pathway: 9, 8
- Redox Metabolism: 8, 10
- Anaplerotic Reactions: 8, 8
- Aromatic Compounds Degradation, B Ketoadipate pathway: 7, 7
- Murein Recycling: 7, 2
- Alanine and Aspartate Metabolism: 7, 8
- 4 hydroxyphenylacetate catabolism: 6, 2
- Lysine metabolism: 6, 4
- Sterol Biosynthesis: 6, 3
- Murein Biosynthesis: 6, 6
- Lipids: 5, 3
- Nitrogen metabolism: 5, 4
- Amino Acid Metabolism: 4, 6
- Sulfur metabolism: 4, 4
- Polyprenyl Metabolism: 4, 1
- Glyoxylate Metabolism: 4, 2
- Lipopolysaccharide Biosynthesis / Recycling: 4, 0
- Transport, Outer Membrane: 3, 0
- Fatty Acid Degradation: 3, 6
- TCA cycle: 3, 3
- Purine metabolism: 3, 3
- Methylglyoxal Metabolism: 3, 3
- Carbohydrates and related molecules: 3, 2
- Starch and sucrose metabolism: 3, 3
- Pyrimidine metabolism: 3, 3
- Valine, leucine and isoleucine degradation: 3, 2
- Fatty acid activation: 3, 6
- Central Metabolism: 3, 8
- Glutamate metabolism: 3, 5
- Glyoxylate and dicarboxylate metabolism: 3, 2
- 1 2 Propanediol Catabolism: 2, 0
- Tyrosine metabolism: 2, 1
- Vitamins and Cofactor Biosynthesis: 2, 2
- Butanoate metabolism: 2, 2
- Nucleotide Metabolism: 2, 2
- Glycerolipid metabolism: 2, 2
- Glycine, serine and threonine metabolism: 2, 2
- Riboflavin metabolism: 2, 2
- Galactose metabolism: 2, 0
- Glucan Metabolism: 2, 1
- Fructose and mannose metabolism: 2, 2
- Biomass and maintenance functions: 2, 3
- Gluconeogenesis: 2, 1
- Respiration: 2, 1
- Cofactor Metabolism: 2, 2
- Xylan Metabolism: 2, 1
- Benzoate degradation: 1, 1
- Urea cycle and metabolism of amino groups: 1, 1
- Aminosugars metabolism: 1, 1
- Carbohydrate Metabolism: 1, 1
- Coenzymes and prosthetic groups: 1, 0
- IMP Biosynthesis: 1, 3
- Ubiquinone Biosynthesis: 1, 1
- Alternate Carbon and Nitrogen source, Amines and Polyamines Metabolism: 1, 1
- Cellulose Metabolism: 1, 0
- Other Amino Acid Metabolism: 1, 1
- Folate biosynthesis: 1, 0
- UTP/CTP de novo Synthesis: 1, 1
- Fatty acid synthesis: 1, 0
- Calvin cycle/Pentose phosphate pathway: 1, 0
- Glutathione metabolism: 1, 1
- Glycine, serine, alanine, and threonine metabolism: 1, 1
- Citrate cycle (TCA cycle): 1, 1
- Channel-type facilitator: 1, 4
- Laminarine Metabolism: 1, 1
- Inositol phosphate metabolism: 1, 1
- Nicotinate and nicotinamide metabolism: 1, 1
- Other: 1, 0
- Nitrite metabolism: 1, 1
- Propanoate metabolism: 1, 2
- CoA Biosynthesis: 1, 1
- Vitamin B6 metabolism: 1, 1
- Nucleotides: 1, 2
- Secondary transporters: 1, 0
- Oxidoreduction of electron transfer metabolites: 1, 1
- Cofactor and Prosthetic Group Metabolism: 1, 4
- Tryptophan metabolism: 1, 2
- UREA CYCLE: 1, 3

Biomass reaction Biomass reaction: 0.000215957 10-Formyltetrahydrofolate + 0.497466 L-Alanine + 0.000215957 S-Adenosyl-L-methionine + 0.286451 L-Arginine + 0.233442 L-Asparagine + 0.233442 L-Aspartate + 52.4155 ATP + 0.00504062 Calcium + 0.00504062 Chloride + 0.000557809 Coenzyme A + 9.68419e-05 Co2+ + 0.129292 CTP + 0.000686609 Cu2+ + 0.0886878 L-Cysteine + 0.0253397 DATP + 0.0261638 DCTP + 0.0261638 DGTP + 0.0253397 DTTP + 0.000215957 Flavin adenine dinucleotide oxidized + 0.00650293 Fe2+ + 0.00756142 Fe3+ + 0.254849 L-Glutamine + 0.254849 L-Glutamate + 0.59329 Glycine + 0.208303 GTP + 47.0666 H2O + 0.0917461 L-Histidine + 0.281354 L-Isoleucine + 0.189029 Potassium + 0.436303 L-Leucine + 0.332324 L-Lysine + 0.148832 L-Methionine + 0.00840103 Magnesium + 0.000215957 5,10-Methylenetetrahydrofolate + 0.000669178 Mn2+ + 9.68419e-05 Menaquinol 8 + 0.00177318 Nicotinamide adenine dinucleotide + 0.000432883 Nicotinamide adenine dinucleotide phosphate + 0.179414 L-Phenylalanine + 0.214074 L-Proline + 0.000215957 Pyridoxal 5'-phosphate + 0.000215957 Riboflavin + 0.208977 L-Serine + 0.004201 Sulfate + 0.000215957 5,6,7,8-Tetrahydrofolate + 0.000215957 Thiamine diphosphate + 0.245675 L-Threonine + 0.0550478 L-Tryptophan + 0.133541 L-Tyrosine + 0.0968419 Undecaprenyl-diphospho-N-acetylmuramoyl-(N-acetylglucosamine)-L-ala-D-glu-meso-2,6-diaminopimeloyl-D-ala-D-ala + 0.139553 UTP + 0.409798 L-Valine + 0.000330231 Zinc => 52.2462 ADP + 52.2462 H+ + 52.242 Phosphate + 0.749462 Diphosphate